MapMan bin: External stimuli response > pathogen > effector-triggered immunity (ETI) network > RIN4-RPM1 immune signalling > RIN4-protein kinase (RIPK)
Species: Eucalyptus grandis
Database: MapMan bin assignment (PLAZA 5.0)
Identifier: 26.9.2.2.3
Parent bin: External stimuli response > pathogen > effector-triggered immunity (ETI) network > RIN4-RPM1 immune signalling

Genes assigned to this bin (3):
- Eucgr.C03327
- LOC104436409 (serine/threonine-protein kinase RIPK)
- LOC104437994 (serine/threonine-protein kinase RIPK)
